Cell wall organisation > cell wall proteins > hydroxyproline-rich glycoprotein activities > arabinogalactan-protein activities > lysine-rich arabinogalactan protein
Zea mays, MapMan bin assignment (MapMan store resource 537)

Identifier: 21.4.1.1.2
Parent bin: Cell wall organisation > cell wall proteins > hydroxyproline-rich glycoprotein activities > arabinogalactan-protein activities

Genes assigned to this bin (1):
- LOC103636092 (uncharacterized LOC103636092)
